Organism: Kytococcus schroeteri. Proteins placed by automatic annotation (unreviewed entries).

Member: cytochrome-c oxidase (EC 7.1.1.9). Genes: ctaD (CYJ76_06300, A0A2I1PAM3)
  4 Fe(II)-[cytochrome c] + O2 + 8 H(+)(in) = 4 Fe(III)-[cytochrome c] + 2 H2O + 4 H(+)(out) [RHEA:11436]

Pathway: oxidative phosphorylation (energy metabolism) in Kytococcus schroeteri.
